Glycogen biosynthesis in Marinomonas polaris DSM 16579

Class: Glycan biosynthesis. Proteins placed by automatic annotation (unreviewed entries).

Member: glucose-1-phosphate adenylyltransferase (EC 2.7.7.27). Genes: glgC (SAMN02745753_02052, A0A1M5C183)
  alpha-D-glucose 1-phosphate + ATP + H(+) = ADP-alpha-D-glucose + diphosphate [RHEA:12120]
Member: starch synthase (EC 2.4.1.21). Genes: glgA (SAMN02745753_02051, A0A1M5C103)
  [(1->4)-alpha-D-glucosyl](n) + ADP-alpha-D-glucose = [(1->4)-alpha-D-glucosyl](n+1) + ADP + H(+) [RHEA:18189]
Other members. Genes: glgB (SAMN02745753_00126, A0A1M4SUH1)
